# Integrated stress response (ISR) signaling pathway - Rhodobiaceae bacterium SMS8
KEGG pathway rbs04156
Organism: Rhodobiaceae bacterium SMS8 (Prokaryotes > Bacteria > Alphaproteobacteria > unclassified Rhodobiaceae)
Projected from a reference pathway through KEGG orthologs, so not all of it need apply to this organism.
Only part of this genome's gene assignments is listed here.
Class: Cellular Processes > Cell growth and death

[Genes]
- dnaK (RHODOSMS8_03159): molecular chaperone DnaK [K04043]
- groL5 (RHODOSMS8_00134): chaperonin GroEL [K04077; EC 5.6.1.7]
